L-methionine biosynthesis via de novo pathway in Roseococcus suduntuyensis

Class: Amino-acid biosynthesis. Proteins placed by automatic annotation (unreviewed entries).

Sub-pathway: L-homocysteine from O-succinyl-L-homoserine
Step 1 of 1. Genes: metZ (GGQ83_003449, A0A840AGH1)
  O-succinyl-L-homoserine + hydrogen sulfide = L-homocysteine + succinate [RHEA:27826]

Sub-pathway: L-homoserine from L-aspartate
Step 1 of 3: aspartate kinase (EC 2.7.2.4). Genes: GGQ83_001849 (A0A840ABZ4)
  L-aspartate + ATP = 4-phospho-L-aspartate + ADP [RHEA:23776]
Step 2 of 3: aspartate-semialdehyde dehydrogenase (EC 1.2.1.11). Genes: asd (GGQ83_002857, A0A840AH42)
  L-aspartate 4-semialdehyde + phosphate + NADP(+) = 4-phospho-L-aspartate + NADPH + H(+) [RHEA:24284]

Sub-pathway: L-methionine from L-homocysteine (MetH route)
Step 1 of 1: methionine synthase (EC 2.1.1.13). Genes: GGQ83_001753 (A0A840ACR8)
  (6S)-5-methyl-5,6,7,8-tetrahydrofolate + L-homocysteine = (6S)-5,6,7,8-tetrahydrofolate + L-methionine [RHEA:11172]

Sub-pathway: O-acetyl-L-homoserine from L-homoserine
Step 1 of 1: homoserine O-acetyltransferase (EC 2.3.1.31). Genes: metXA (GGQ83_000009, A0A840A7W9)
  L-homoserine + acetyl-CoA = O-acetyl-L-homoserine + CoA [RHEA:13701]

Not placed at a step:
Other members. Genes: GGQ83_002085 (A0A840ACJ8)
